Organism: Ferrimonas sediminum. Proteins placed by automatic annotation (unreviewed entries).

Member: pyruvate, water dikinase (EC 2.7.9.2). Genes: SAMN04488540_103112 (A0A1G8NHE1)
  pyruvate + ATP + H2O = phosphoenolpyruvate + AMP + phosphate + 2 H(+) [RHEA:11364]
Member: glucose-6-phosphate isomerase (EC 5.3.1.9). Genes: pgi (SAMN04488540_11948, A0A1G8ZA90)
  alpha-D-glucose 6-phosphate = beta-D-fructose 6-phosphate [RHEA:11816]
Member: triose-phosphate isomerase (EC 5.3.1.1). Genes: tpiA (SAMN04488540_10492, A0A1G8PVK1)
  D-glyceraldehyde 3-phosphate = dihydroxyacetone phosphate [RHEA:18585]
Member: phosphoenolpyruvate carboxykinase (ATP) (EC 4.1.1.49). Genes: pckA (SAMN04488540_12025, A0A1G8ZIU0)
  oxaloacetate + ATP = phosphoenolpyruvate + ADP + CO2 [RHEA:18617]

Pathway: gluconeogenesis (carbohydrate biosynthesis) in Ferrimonas sediminum.
